MapMan bin: RNA processing > pre-mRNA splicing > spliceosome-associated non-snRNP factor activities > splicing factor (RSZ32/33)
Species: Trifolium pratense
Database: MapMan bin assignment (PLAZA 5.0)
Identifier: 16.2.6.5
Parent bin: RNA processing > pre-mRNA splicing > spliceosome-associated non-snRNP factor activities

Genes assigned to this bin (1):
- TPR.G36918
